superpathway of thiamine diphosphate biosynthesis III (eukaryotes)

Organism: Marchantia polymorpha
Source: MpolymorphaCyc enzyme list, placed on PMN pathways by enzyme name (computationally predicted pathway/genome database)

Reactions in order:
[4-amino-2-methyl-5-diphosphomethylpyrimidine biosynthesis]
1. S-adenosyl-L-methionine + 5-amino-1-(5-phospho-β-D-ribosyl)imidazole => 4-amino-2-methyl-5-(phosphooxymethyl)pyrimidine + 5'-deoxyadenosine + L-methionine + formate + carbon monoxide + 3 H+ (EC 4.1.99.17; PYRIMSYN1-RXN)
   enzyme: phosphomethylpyrimidine synthase, encoded by Mapoly0078s0008
2. 4-amino-2-methyl-5-(phosphooxymethyl)pyrimidine + ATP => 4-amino-2-methyl-5-(diphosphooxymethyl)pyrimidine + ADP (EC 2.7.4.7; PYRIMSYN3-RXN)
   enzyme: phosphomethylpyrimidine kinase, encoded by Mapoly0071s0067
[thiazole biosynthesis III (eukaryotes)]
3. glycine + a [protein]-L-cysteine + NAD+ => 2-carboxylate-4-methyl-5-beta-(ethyl adenosine 5-diphosphate) thiazole + nicotinamide + a [protein]-2-aminoprop-2-enoate + 3 H2O + 2 H+ (EC 2.4.2.60; RXNQT-4300)
   enzyme: thiazole synthase (eucaryotic), encoded by Mapoly0078s0009
4. 2-carboxylate-4-methyl-5-beta-(ethyl adenosine 5-diphosphate) thiazole + H2O => AMP + 4-methyl-5-(2-phosphooxyethyl)thiazole + CO2 + H+ (RXNQT-4301)
   enzyme: 4-methyl-5-(2-phosphonooxyethyl)thiazole synthase, encoded by Mapoly0078s0009
[thiamine diphosphate biosynthesis IV (eukaryotes)]
5. 4-methyl-5-(2-phosphooxyethyl)thiazole + 4-amino-2-methyl-5-(diphosphooxymethyl)pyrimidine + H+ => thiamine phosphate + diphosphate (EC 2.5.1.3; THI-P-SYN-RXN)
   enzyme: thiamine phosphate synthase, encoded by Mapoly0065s0101, Mapoly0071s0067, Mapoly0002s0034
6. thiamine phosphate + H2O => thiamine + phosphate (EC 3.1.3.100; RXNQT-4191)
   no enzyme is linked to this step in the database
7. thiamine + ATP => H+ + thiamine diphosphate + AMP (EC 2.7.6.2; THIAMIN-PYROPHOSPHOKINASE-RXN)
   enzyme: thiamine pyrophosphokinase, encoded by Mapoly0084s0007, Mapoly0113s0040

Genes (7): Mapoly0078s0008, Mapoly0071s0067, Mapoly0078s0009, Mapoly0065s0101, Mapoly0002s0034, Mapoly0084s0007, Mapoly0113s0040

Identifier: THISYNARA-PWY
Synonyms: vitamin B1 biosynthesis IV (eukaryotes); thiamine diphosphate biosynthesis (plants)
Pathway class: Thiamine Biosynthesis
Sub-pathways: thiazole biosynthesis III (eukaryotes); thiamine diphosphate biosynthesis IV (eukaryotes); 4-amino-2-methyl-5-diphosphomethylpyrimidine biosynthesis
Evidence in the reference record: computational

Summary (from the reference record of this pathway):
General Background Thiamine diphosphate, also known as vitamin B1, is known to play a fundamental role in energy metabolism. It is an essential cofactor for a variety of enzymes such as transketolase, pyruvate dehydrogenase, pyruvate decarboxylase, and α-ketoglutarate dehydrogenase [PMID 15326535]. Its discovery followed from the original early research on the anti-beriberi factor found in rice bran. Beriberi, a neurological disease, was particularly prevalent in Asia, where the refining of rice resulted in the removal of the thiamine-containing husk. Thiamine is synthesized de novo by microorganisms, plants and some lower eukaryotes (e.g. Plasmodium), but not by higher eukaryotes, which must obtain it through their diet. About This Pathway The thiamine biosynthesis pathway illustrated here has been most extensively studied in the yeast Saccharomyces cerevisiae and the plant Arabidopsis thaliana col. Thiamine phosphate is formed by the coupling of two moieties, the pyrimidine 4-amino-2-methyl-5-(diphosphomethyl)pyrimidine and the thiazole 4-methyl-5-(2-phosphooxyethyl)thiazole, which are produced by two different pathways. In eukaryotes thiamine phosphate is first dephosphorylated intothiamine, which is diphosphorylated to thiamine diphosphate, the activive form of thiamine. The occurrence of thiamine triphosphate in plants has also been demonstrated; however the physiological function of that compound remains to be shown [PMID 12943234]. While many of the enzymes involved in eukaryotic thiamine biosynthesis have been identified, most of the enzymes have not been extensively characterized at a biochemical level. Moreover, several steps in the pathway require further clarification. For example, the source of the sulfur in thiazole has not been identified, and the gene encoding the putative TMP phosphatase has not been discovered. The subcellular compartmentalization of thiamine biosynthesis is also a subject of on-going investigation. The Arabidopsis proteins TH1, ThiC, and TH1 all localize to the chloroplasts [PMID 18048325, 18332905, 17174261, 11575719], but THI1 can also localize to the mitochondria [PMID 11575719]. The downstream TPK1 and TPK2 enzymes are both cytosolic in Arabidopsis [PMID 17611796], suggesting that intermediates in the vitamin B1 biosynthesis pathway may need to be transported out of organelles for thiamine diphosphate synthesis to be completed. In addition, because TPP is used as a cofactor for enzymes present in different organelles, TPP transporters likely exist as well [PMID 17611796].
